Acetyl-CoA biosynthesis in Paenibacillus sambharensis

Class: Metabolic intermediate biosynthesis. Proteins placed by automatic annotation (unreviewed entries).

Sub-pathway: acetyl-CoA from acetate
Step 1 of 2: acetate kinase (EC 2.7.2.1). Genes: ackA (DNH61_23445, A0A2W1L2J8)
  acetate + ATP = acetyl phosphate + ADP [RHEA:11352]
